Heme O biosynthesis in Hymenobacter roseosalivarius DSM 11622

Class: Porphyrin-containing compound metabolism. Proteins placed by automatic annotation (unreviewed entries).

Sub-pathway: heme O from protoheme
Step 1 of 1: heme o synthase (EC 2.5.1.141). Genes: ctaB (SAMN00120144_0421, A0A1W1VVP6)
  heme b + (2E,6E)-farnesyl diphosphate + H2O = Fe(II)-heme o + diphosphate [RHEA:28070]
